Organism: Lupinus albus
Source: MapMan bin assignment (PLAZA 5.0)

Genes assigned to this bin (3):
- Lalb_Chr11g0067631
- Lalb_Chr24g0396751
- Lalb_Chr07g0192821

MapMan bin: Cellular respiration > glycolysis > methylglyoxal degradation > hydroxy-acyl-glutathione hydrolase (GLX2)
Identifier: 2.1.2.2
Parent bin: Cellular respiration > glycolysis > methylglyoxal degradation
